SHANK1: predicted functional interactions
Reactome functional interaction network. Organism: Homo sapiens.

SHANK1 has a predicted functional interaction (classifier score) with BAIAP2 (0.89), SHANK3 (0.97), TSC1 (0.91).